adenosine ribonucleotides de novo biosynthesis

Organism: Manihot esculenta
Source: CassavaCyc table of unknown date (computationally predicted pathway/genome database)

Identifier: PWY-7219
Pathway class: Purine Riboucleotide De Novo Biosynthesis
Part of: superpathway of purine nucleotides de novo biosynthesis I; superpathway of adenosine nucleotides de novo biosynthesis I
Linked pathways: IMP -> Inosine-5'-phosphate Biosynthesis; L-aspartate -> L-aspartate biosynthesis; ADP -> ATP biosynthesis -> adenosine deoxyribonucleotides de novo biosynthesis
Evidence in the reference record: experimental

Summary (from the reference record of this pathway):
The first purine nucleotide that is synthesized de novo is IMP (IMP). IMP is converted to adenylo-succinate by the enzyme adenylosuccinate synthetase, and the later is converted to the first adenosine nucleotide, AMP (AMP), by the action of adenylosuccinate lyase. AMP is phosphorylated to ADP and subsequently to ATP. The first reaction is catalyzed by adenylate kinase. Reactions that convert ADP to ATP are numerous and found in multiple pathways, including fueling pathways such as anaerobic respiration, TCA-cycle based aerobic respiration, fermentation, and glycolysis. However, a major source for this conversion is the ATP synthase complex, which is membrane bound and utilizes the proton gradient across membranes to phosphorylate ADP. This is the reaction depicted in this pathway. ADP can also be converted to the deoxy form. In bacterial systems genetic studies indicate that the majority of de novo purine biosynthetic genes are unlinked but may act as a single unit of regulation controlled by the `purR' repressor protein [PMID 2404765].

Reaction steps:
1. L-aspartate + IMP + GTP => adenylosuccinate + phosphate + GDP + 2 H+ (EC 6.3.4.4; ADENYLOSUCCINATE-SYNTHASE-RXN)
   enzyme: adenylosuccinate synthetase, encoded by Manes.09G028800
2. adenylosuccinate => AMP + fumarate (EC 4.3.2.2; AMPSYN-RXN)
   enzyme: adenylosuccinate lyase, encoded by Manes.07G124700, Manes.10G018200
3. ATP [in] + H2O [in] + 3 H+ [in] <=> ADP [in] + phosphate [in] + 4 H+ [out] (EC 7.1.2.2; ATPSYN-RXN; location: inner membrane (sensu Gram-negative Bacteria))
   enzyme: ATP synthase, encoded by Manes.01G148200, Manes.02G106800, Manes.02G188100, Manes.02G196400, Manes.05G195000, Manes.06G062900, Manes.06G084900, Manes.06G177500, Manes.07G050600, Manes.07G088000, Manes.07G101100, Manes.08G064200, Manes.09G068900, Manes.09G128600, Manes.10G045500, Manes.11G098900, Manes.14G008200, Manes.14G085400, Manes.14G110100, Manes.15G071200, Manes.16G007000, Manes.17G024500
4. ATP + AMP <=> 2 ADP (EC 2.7.4.3; ADENYL-KIN-RXN)
   enzyme: adenylate kinase, encoded by Manes.02G199500, Manes.04G024900, Manes.06G117800, Manes.07G104800, Manes.09G167100, Manes.10G040400, Manes.13G016600, Manes.14G053000, Manes.14G053400, Manes.14G139700, Manes.15G158900, Manes.17G104800

Genes (37): Manes.09G028800, Manes.07G124700, Manes.10G018200, Manes.01G148200, Manes.02G106800, Manes.02G188100, Manes.02G196400, Manes.05G195000, Manes.06G062900, Manes.06G084900, Manes.06G177500, Manes.07G050600, Manes.07G088000, Manes.07G101100, Manes.08G064200, Manes.09G068900, Manes.09G128600, Manes.10G045500, Manes.11G098900, Manes.14G008200, Manes.14G085400, Manes.14G110100, Manes.15G071200, Manes.16G007000, Manes.17G024500, Manes.02G199500, Manes.04G024900, Manes.06G117800, Manes.07G104800, Manes.09G167100, Manes.10G040400, Manes.13G016600, Manes.14G053000, Manes.14G053400, Manes.14G139700, Manes.15G158900, Manes.17G104800
